Organism: Solanum tuberosum
Source: MapMan bin assignment (PLAZA 5.0)

Import karyopherin (5):
- LOC102596919 (importin subunit alpha)
- LOC102605051 (importin subunit alpha-2-like)
- LOC102578456 (importin subunit alpha-2-like)
- LOC102578358 (importin subunit alpha-9)
- LOC102577776 (importin subunit alpha-4)

Export karyopherin (1):
LOC102585761

Export karyopherin (1):
- LOC102596289 (exportin-T)

Karyopherin (1):
PGSC0003DMG400012034

Import karyopherin (3):
LOC102584682, LOC102595228, LOC102599745

Import karyopherin (4):
PGSC0003DMG401004281, PGSC0003DMG400029568, PGSC0003DMG400032173, LOC102592059

Import karyopherin (1):
LOC102606314

Import karyopherin (1):
- PGSC0003DMG400006259

MapMan bin: Protein translocation > nucleus > nucleocytoplasmic transport > cargo receptor activities
Identifier: 23.5.1.2
Parent bin: Protein translocation > nucleus > nucleocytoplasmic transport
Child terms with annotated genes: Protein translocation > nucleus > nucleocytoplasmic transport > cargo receptor activities > import karyopherin (IMPA) (5); Protein translocation > nucleus > nucleocytoplasmic transport > cargo receptor activities > export karyopherin (XPO2) (1); Protein translocation > nucleus > nucleocytoplasmic transport > cargo receptor activities > export karyopherin (XPO3/XPOT) (1); Protein translocation > nucleus > nucleocytoplasmic transport > cargo receptor activities > transport karyopherin (PLANTKAP) (1); Protein translocation > nucleus > nucleocytoplasmic transport > cargo receptor activities > import karyopherin (IMB1) (3); Protein translocation > nucleus > nucleocytoplasmic transport > cargo receptor activities > import karyopherin (IMB3) (4); Protein translocation > nucleus > nucleocytoplasmic transport > cargo receptor activities > import karyopherin (IMB4) (1); Protein translocation > nucleus > nucleocytoplasmic transport > cargo receptor activities > import karyopherin (KA120) (1)
